A KEGG organism pathway
Organism: Sander lucioperca (pikeperch) (Eukaryotes > Animals > Fishes > other Teleostei)
The steps and any description are KEGG's general ones. This genome's genes are matched to them by orthology.

Reactions
* Sulfate <=> Adenylyl sulfate. ATP + Sulfate <=> Diphosphate + Adenylyl sulfate (R00529, EC 2.7.7.4). Catalysed by 3'-phosphoadenosine 5'-phosphosulfate synthase: papss1 (116034256), 116055187.
* Adenylyl sulfate => 3'-Phosphoadenylyl sulfate. ATP + Adenylyl sulfate <=> ADP + 3'-Phosphoadenylyl sulfate (R00509, EC 2.7.1.25). Catalysed by 3'-phosphoadenosine 5'-phosphosulfate synthase: papss1, 116055187.
* 3'-Phosphoadenylyl sulfate => Adenylyl sulfate. 3'-Phosphoadenylyl sulfate + H2O <=> Adenylyl sulfate + Orthophosphate (R00508, EC 3.1.3.7). Catalysed by 3'(2'), 5'-bisphosphate nucleotidase: bpnt1 (116066277); Golgi-resident PAP phosphatase: bpnt2 (116041555).
* Sulfite => Sulfate. Sulfite + Oxygen + H2O <=> Sulfate + Hydrogen peroxide (R00533, EC 1.8.3.1). Catalysed by sulfite oxidase: suox (116066270).
* Hydrogen sulfide => S-Sulfanylglutathione. Hydrogen sulfide + Glutathione + Quinone <=> S-Sulfanylglutathione + Hydroquinone (R11929, EC 1.8.5.8). Catalysed by eukaryotic sulfide quinone oxidoreductase: sqor (116038361).
* S-Sulfanylglutathione => Sulfite. S-Sulfanylglutathione + Oxygen + H2O <=> Glutathione + Sulfite (R08678, EC 1.13.11.18). Catalysed by sulfur dioxygenase: ethe1 (116060483).
* Methanethiol => Hydrogen sulfide. Methanethiol + Oxygen + H2O <=> Hydrogen sulfide + Formaldehyde + Hydrogen peroxide (R01851, EC 1.8.3.4). Catalysed by methanethiol oxidase: selenbp1 (116058026).
* Thiosulfate => Sulfite. Thiosulfate + Cyanide ion <=> Sulfite + Thiocyanate (R01931, EC 2.8.1.1). Catalysed by thiosulfate/3-mercaptopyruvate sulfurtransferase: 116043006, mpst (116065280).

The pathway described above: Sulfur metabolism - Sander lucioperca (pikeperch)
KEGG pathway sluc00920
Class: Metabolism > Energy metabolism
